Organism: Chenopodium quinoa
Source: MapMan bin assignment (MapMan store resource 546)

Genes assigned to this bin (4):
aur62022413-ra, aur62042171-ra, aur62040997-ra, aur62042288-ra

MapMan bin: Lipid metabolism > galactolipid and sulfolipid biosynthesis > phosphatidate phosphatase
Identifier: 5.3.1
Parent bin: Lipid metabolism > galactolipid and sulfolipid biosynthesis
